Flagellar assembly - Shewanella bicestrii
KEGG pathway sbj02040
Organism: Shewanella bicestrii (Prokaryotes > Bacteria > other Gammaproteobacteria > Shewanella)
Derived from the reference map by orthology, which does not show that the pathway is active here.
Class: Cellular Processes > Cell motility

## Genes
* CF168_14180: flagellar hook-basal body complex protein FliE [K02408]
* CF168_14175: flagellar M-ring protein FliF [K02409]
* CF168_14170: flagellar motor switch protein FliG [K02410]
* CF168_14165: flagellar assembly protein FliH [K02411]
* fliI (CF168_14160): flagellum-specific ATP synthase FliI [K02412; EC 7.4.2.8]
* fliJ (CF168_14155): flagellar export protein FliJ [K02413]
* CF168_14150: flagellar hook-length control protein [K02414]
* CF168_00660: flagellar basal body-associated protein FliL [K02415]
* CF168_14145: flagellar basal body-associated protein FliL [K02415]
* CF168_14140: flagellar motor switch protein FliM [K02416]
* fliN (CF168_14135): flagellar motor switch protein FliN [K02417]
* fliO (CF168_14130): flagellar biosynthetic protein FliO [K02418]
* fliP (CF168_14125): flagellar biosynthetic protein FliP [K02419]
* fliQ (CF168_14120): flagellar export apparatus protein FliQ [K02420]
* fliR (CF168_14115): flagellar biosynthetic protein FliR [K02421]
* flhA (CF168_14105): flagellar biosynthesis protein FlhA [K02400]
* flhB (CF168_14110): flagellar biosynthesis protein FlhB [K02401]
* CF168_14295: flagella basal body P-ring formation protein FlgA [K02386]
* flgB (CF168_14280): flagellar basal body rod protein FlgB [K02387]
* CF168_14275: flagellar basal body rod protein FlgC [K02388]
* CF168_14270: flagellar biosynthesis protein FlgD [K02389]
* CF168_14265: flagellar hook protein FlgE [K02390]
* flgF (CF168_14260): flagellar basal-body rod protein FlgF [K02391]
* flgG (CF168_14255): flagellar basal-body rod protein FlgG [K02392]
* CF168_14250: flagellar basal body L-ring protein [K02393]
* CF168_14245: flagellar biosynthesis protein FlgI [K02394]
* CF168_14240: flagellar rod assembly protein/muramidase FlgJ [K02395]
* flgK (CF168_14235): flagellar hook-associated protein FlgK [K02396]
* flgL (CF168_14230): flagellar hook-associated protein 3 [K02397]
* CF168_14310: flagellar biosynthesis protein FlgP [K09860]
* CF168_17315: sel1 repeat family protein [K21217]
* CF168_08210: hypothetical protein [K21218]
* CF168_14220: flagellin FliC [K02406]
* CF168_14225: flagellin FliC [K02406]
* CF168_14210: flagellar hook protein FliD [K02407]
* CF168_14200: flagellar export chaperone FliS [K02422]
* CF168_06350: flagellar motor protein PomA [K02556]
* motB (CF168_06355): flagellar motor protein MotB [K02557]
* flgM (CF168_14300): flagellar biosynthesis anti-sigma factor FlgM [K02398]
* CF168_14305: flagellar protein FlgN [K02399]
* CF168_05415: RNA polymerase sigma factor RpoD [K03086]
* CF168_14195: sigma-54-dependent Fis family transcriptional regulator [K10941]
* CF168_21755: regulator [K02402]
* CF168_17435: RNA polymerase factor sigma-54 [K03092]
* CF168_14185: sigma-54-dependent Fis family transcriptional regulator [K10943]
* CF168_14090: RNA polymerase sigma factor FliA [K02405]
